Glycolysis in Allochromatium humboldtianum

Class: Carbohydrate degradation. Proteins placed by automatic annotation (unreviewed entries).

Sub-pathway: D-glyceraldehyde 3-phosphate and glycerone phosphate from D-glucose
Step 2 of 4: glucose-6-phosphate isomerase (EC 5.3.1.9). Genes: pgi (HW932_16125, A0A850RPF4)
  alpha-D-glucose 6-phosphate = beta-D-fructose 6-phosphate [RHEA:11816]
Step 3 of 4: diphosphate--fructose-6-phosphate 1-phosphotransferase (EC 2.7.1.90). Genes: pfp (HW932_11990, A0A850RFN6)
  beta-D-fructose 6-phosphate + diphosphate = beta-D-fructose 1,6-bisphosphate + phosphate + H(+) [RHEA:13613]
Step 4 of 4: fructose-bisphosphate aldolase (EC 4.1.2.13). Genes: HW932_15545 (A0A850RGX8)
  beta-D-fructose 1,6-bisphosphate = D-glyceraldehyde 3-phosphate + dihydroxyacetone phosphate [RHEA:14729]

Sub-pathway: D-glyceraldehyde 3-phosphate from glycerone phosphate
Step 1 of 1: triose-phosphate isomerase (EC 5.3.1.1). Genes: tpiA (HW932_05430, A0A850R243)
  D-glyceraldehyde 3-phosphate = dihydroxyacetone phosphate [RHEA:18585]

Sub-pathway: pyruvate from D-glyceraldehyde 3-phosphate
Step 2 of 5: phosphoglycerate kinase (EC 2.7.2.3). Genes: pgk (HW932_15530, A0A850R9R6)
  (2R)-3-phosphoglycerate + ATP = (2R)-3-phospho-glyceroyl phosphate + ADP [RHEA:14801]
Step 3 of 5: phosphoglycerate mutase (2,3-diphosphoglycerate-dependent) (EC 5.4.2.11); phosphoglycerate mutase (2,3-diphosphoglycerate-independent) (EC 5.4.2.12). Genes: gpmI (HW932_07085, A0A850RJ31)
  (2R)-2-phosphoglycerate = (2R)-3-phosphoglycerate [RHEA:15901]
Step 4 of 5: phosphopyruvate hydratase (EC 4.2.1.11). Genes: eno (HW932_00900, A0A850R5Z4)
  (2R)-2-phosphoglycerate = phosphoenolpyruvate + H2O [RHEA:10164]
Step 5 of 5: pyruvate kinase (EC 2.7.1.40). Genes: pyk (HW932_15535, A0A850RCS1)
  pyruvate + ATP = phosphoenolpyruvate + ADP + H(+) [RHEA:18157]
